Medicarpin biosynthesis

Organism: Picea abies
Source: Plant Reactome R-PAB-1119453; GO: flavonoid phytoalexin biosynthetic process (GO:0009716)

Inferred computationally, by protein orthology, from the curated rice pathway; names of forms and residue numbers follow that pathway's proteins.

Part of: Secondary metabolism

Steps:

(1) 2-hydroxyformononetin+NADPH->(-)-vestitone+NADP+
Equation: 2-hydroxyformononetin + NADPH + H+ -> (-)-vestitone + NADP+
Takes place in: cytosol
Catalyst: Homologues of isoflavone reductase homolog IRL (LOC_OS01G01650.1), 2'-hydroxyisoflavone reductase activity (EC 1.3.1.45)
Where:
  Homologues of isoflavone reductase homolog IRL (LOC_OS01G01650.1) = any of MA_10432947g0010, MA_445017g0010, MA_222809g0010, MA_10431693g0010, MA_10436472g0020, MA_10432018g0020, MA_73179g0010, MA_43637g0010

Members (8): MA_10431693g0010, MA_10432018g0020, MA_10432947g0010, MA_10436472g0020, MA_222809g0010, MA_43637g0010, MA_445017g0010, MA_73179g0010